MapMan bin: Phytohormone action > gibberellin > biosynthesis
Species: Lotus japonicus
Database: MapMan bin assignment (MapMan store resource 543)
Identifier: 11.6.1
Parent bin: Phytohormone action > gibberellin
Child terms with annotated genes: Phytohormone action > gibberellin > biosynthesis > ent-copalyl diphosphate synthase (2); Phytohormone action > gibberellin > biosynthesis > ent-kaurene synthase (2); Phytohormone action > gibberellin > biosynthesis > ent-kaurene oxidase (8); Phytohormone action > gibberellin > biosynthesis > ent-kaurenoic acid oxidase (3); Phytohormone action > gibberellin > biosynthesis > gibberellin 20-oxidase (6); Phytohormone action > gibberellin > biosynthesis > gibberellin 3-oxidase (4)

Phytohormone action > gibberellin > biosynthesis > ent-copalyl diphosphate synthase (2):
- lotjagi1g1v0228700
- lotjagi1g1v0718300

Phytohormone action > gibberellin > biosynthesis > ent-kaurene synthase (2):
- lotjagi3g1v0133000
- lotjagi3g1v0132900

Phytohormone action > gibberellin > biosynthesis > ent-kaurene oxidase (8):
lotjagi1g1v0158700, lotjagi1g1v0233800, lotjagi3g1v0085400, lotjagi3g1v0338600, lotjagi3g1v0339300, lotjagi6g1v0264800, lotjagi6g1v0264900, lotjagi6g1v0265700

Phytohormone action > gibberellin > biosynthesis > ent-kaurenoic acid oxidase (3):
- lotjagi3g1v0002700
- lotjagi3g1v0002800
- lotjagi3g1v0002600

Phytohormone action > gibberellin > biosynthesis > gibberellin 20-oxidase (6):
lotjagi1g1v0163300 lotjagi1g1v0270000 lotjagi1g1v0321300 lotjagi2g1v0152100 lotjagi3g1v0429600 lotjagi5g1v0306700

Phytohormone action > gibberellin > biosynthesis > gibberellin 3-oxidase (4):
lotjagi3g1v0361200 lotjagi3g1v0013500 lotjagi1g1v0388600 lotjagi5g1v0062600
